# Scf00082.g7498 targets

Organism: Utricularia gibba
Source: PlantRegMap
Method: promoter scan with the factor's binding motif, no further support

Genes with the motif in their promoter (241):
Scf00067.g6609, Scf00036.g4345, ctg22093.g27468, Scf00583.g19749, Scf00043.g4955, Scf00046.g5146, Scf01327.g24528, Scf00264.g14124, Scf00034.g4149, Scf02037.g25588, Scf00365.g16336, Scf00297.g14941, Scf00194.g12126, Scf00199.g12316, Scf00044.g5032, Scf00140.g10287, Scf00375.g16510, Scf00018.g2618, Scf00013.g2041, Scf00068.g6689, Scf00115.g9182, Scf00265.g14150, Scf00245.g13675, Scf00136.g10145, Scf00416.g17286,
Scf00592.g19867, Scf00032.g3989, Scf01192.g24110, Scf00202.g12405, Scf00132.g9975, Scf01382.g24662, Scf00202.g12406, Scf00514.g18874, Scf00038.g4472, Scf00920.g22723, Scf00204.g12483, Scf00177.g11597, Scf00297.g14938, Scf00046.g5167, Scf00055.g5832, Scf00146.g10470, Scf00054.g5762, Scf00082.g7455, Scf00198.g12283, Scf00043.g4941, Scf00029.g3723, Scf00009.g1525, Scf00577.g19697, Scf00706.g21006, Scf00180.g11702,
Scf00148.g10574, Scf00370.g16424, Scf00277.g14467, Scf00687.g20798, Scf00150.g10646, Scf00113.g9108, Scf00008.g1431, Scf00008.g1402, Scf00285.g14650, Scf00088.g7833, Scf00001.g348, Scf00017.g2468, Scf01078.g23614, Scf00469.g18182, Scf00350.g16045, Scf00055.g5853, Scf00092.g8034, Scf00030.g3765, Scf00715.g21070, Scf00811.g21950, Scf00049.g5355, Scf03195.g26153, Scf03293.g26182, Scf00082.g7486, Scf00469.g18183,
Scf00013.g1966, Scf00023.g3084, Scf01314.g24483, Scf00164.g11221, Scf00005.g1010, ctg37188.g28008, Scf00371.g16445, Scf00072.g6871, Scf00297.g14966, ctg52987.g28341, Scf00588.g19820, Scf03117.g26129, Scf00550.g19342, Scf01428.g24790, Scf00156.g10864, Scf00030.g3778, Scf00434.g17611, Scf00149.g10605, Scf00085.g7657, Scf00417.g17329, Scf00329.g15602, Scf00093.g8064, Scf00036.g4344, Scf00218.g12930, Scf00124.g9654,
Scf00037.g4414, Scf00100.g8457, Scf01019.g23285, Scf00588.g19810, Scf00063.g6418, Scf01078.g23613, Scf02652.g25960, Scf00254.g13880, Scf00946.g22874, Scf00642.g20389, Scf00693.g20870, Scf00012.g1924, Scf03485.g26230, Scf00030.g3779, Scf00017.g2461, Scf00218.g12950, Scf00189.g11957, Scf00283.g14617, Scf00055.g5852, Scf00018.g2621, Scf00134.g10085, ctg14955.g27044, Scf00184.g11777, Scf00877.g22424, Scf00592.g19866,
ctg23444.g27515, Scf00074.g6976, Scf00098.g8386, Scf00149.g10606, Scf02872.g26048, Scf00687.g20797, Scf00186.g11842, Scf00054.g5763, ctg14069.g26975, Scf00002.g412, Scf00007.g1252, Scf00189.g11949, Scf00036.g4347, Scf00020.g2830, Scf00401.g17032, Scf00593.g19873, Scf00001.g273, Scf00079.g7285, Scf00033.g4054, Scf00150.g10642, Scf00200.g12328, Scf00062.g6305, Scf00920.g22725, Scf00117.g9289, Scf00025.g3320,
Scf00049.g5376, Scf00807.g21928, Scf01577.g25084, Scf00062.g6351, Scf00117.g9325, Scf00140.g10288, ctg48314.g28254, Scf00083.g7563, Scf00446.g17829, Scf00254.g13881, Scf00044.g4980, Scf00105.g8707, Scf00013.g2040, Scf00151.g10691, Scf00041.g4771, Scf00281.g14571, Scf00001.g299, Scf00034.g4157, Scf00148.g10561, Scf00134.g10086, Scf00488.g18500, Scf00033.g4055, ctg37279.g28013, Scf00016.g2280, Scf00040.g4681,
Scf00016.g2279, Scf00014.g2138, Scf00094.g8163, Scf00106.g8747, Scf00564.g19507, Scf00058.g6034, Scf00564.g19506, Scf00068.g6686, Scf00032.g3945, Scf00600.g19949, Scf00113.g9120, Scf00004.g786, Scf00033.g4026, Scf00088.g7828, Scf00016.g2298, Scf00155.g10823, Scf02220.g25720, Scf00661.g20584, Scf00094.g8171, Scf00351.g16070, Scf00470.g18201, Scf00897.g22580, Scf00286.g14695, Scf00190.g11968, Scf00092.g8053,
Scf00920.g22724, Scf00009.g1573, Scf01104.g23739, ctg25734.g27622, Scf00267.g14217, Scf00184.g11778, ctg11840.g26775, Scf00016.g2374, Scf00116.g9264, Scf00609.g20049, Scf00016.g2393, Scf00233.g13354, Scf00368.g16391, Scf00087.g7775, Scf01019.g23286, Scf00689.g20833, ctg32609.g27856, Scf00401.g17035, Scf00387.g16747, Scf00334.g15683, Scf00092.g8037, Scf00001.g324, Scf00075.g7039, Scf00037.g4380, Scf00015.g2213,
Scf00044.g4979, Scf00394.g16879, Scf00001.g29, Scf00043.g4880, Scf00468.g18172, Scf00151.g10668, Scf00163.g11155, Scf00013.g1996, Scf00286.g14682, Scf00724.g21171, Scf01459.g24856, Scf00961.g22987, Scf00368.g16392, Scf00030.g3764, Scf00038.g4493, Scf00451.g17897
